# Phenylalanine metabolism - Clavibacter nebraskensis
KEGG pathway cmc00360
Organism: Clavibacter nebraskensis (Prokaryotes > Bacteria > Actinomycetota > Clavibacter)
Projected from a reference pathway through KEGG orthologs, so not all of it need apply to this organism.
Class: Metabolism > Amino acid metabolism

Reactions:
- trans-Cinnamate => cis-3-(3-Carboxyethenyl)-3,5-cyclohexadiene-1,2-diol. trans-Cinnamate + Oxygen + NADH + H+ <=> cis-3-(3-Carboxyethenyl)-3,5-cyclohexadiene-1,2-diol + NAD+ (R06783, EC 1.14.12.19). Catalysed by 3-phenylpropionate/trans-cinnamate dioxygenase ferredoxin component: CMN_01709.
- (3S)-3-Hydroxyadipyl-CoA => 3-Oxoadipyl-CoA. (3S)-3-Hydroxyadipyl-CoA + NAD+ <=> 3-Oxoadipyl-CoA + NADH + H+ (R06941, EC 1.1.1.157). Catalysed by 3-hydroxybutyryl-CoA dehydrogenase: unnamed protein product (CMN_00736).
- Phenylpropanoate => cis-3-(Carboxy-ethyl)-3,5-cyclo-hexadiene-1,2-diol. Phenylpropanoate + Oxygen + NADH + H+ <=> cis-3-(Carboxy-ethyl)-3,5-cyclo-hexadiene-1,2-diol + NAD+ (R06782, EC 1.14.12.19). Catalysed by 3-phenylpropionate/trans-cinnamate dioxygenase ferredoxin component: CMN_01709.
- Phenylpyruvate <=> L-Phenylalanine. L-Phenylalanine + 2-Oxoglutarate <=> Phenylpyruvate + L-Glutamate (R00694, EC 2.6.1.1, 2.6.1.9). Catalysed by aspartate aminotransferase: aspC (CMN_02749); histidinol-phosphate aminotransferase: hisC1 (CMN_01488), hisC2 (CMN_02916).
- 2-Phenylacetamide => Phenylacetic acid. 2-Phenylacetamide + H2O <=> Phenylacetic acid + Ammonia (R02540, EC 3.5.1.4). Catalysed by amidase: CMN_00272, CMN_01096, CMN_02609.
